A KEGG organism pathway
Organism: Bordetella sp. H567 (Prokaryotes > Bacteria > Betaproteobacteria > Bordetella)
The steps and any description are KEGG's general ones. This genome's genes are matched to them by orthology.

## Reactions
* 2-Furoyl-CoA => S-(5-Hydroxy-2-furoyl)-CoA. 2-Furoyl-CoA + Acceptor + H2O <=> S-(5-Hydroxy-2-furoyl)-CoA + Reduced acceptor (R02987, EC 1.3.99.8). Catalysed by 2-furoyl-CoA dehydrogenase large subunit: AKI39_05190; 2-furoyl-CoA dehydrogenase FAD binding subunit: AKI39_05195; 2-furoyl-CoA dehydrogenase 2Fe-2S iron sulfur subunit: AKI39_05200, AKI39_11050, AKI39_14205.
* 2-Oxoglutaryl-CoA => 2-Oxoglutarate. 2-Oxoglutaryl-CoA + H2O <=> 2-Oxoglutarate + CoA (R10210). Catalysed by 2-oxoglutaroyl-CoA hydrolase: AKI39_05220.
* 2,5-Furandicarboxylate => 2-Furoate. 2,5-Furandicarboxylate <=> 2-Furoate + CO2 (R10213). Catalysed by 2,5-furandicarboxylate decarboxylase 1: AKI39_05210; 2,5-furandicarboxylate decarboxylase 2: AKI39_05215.

The pathway described above: Furfural degradation - Bordetella sp. H567
KEGG pathway boh00365
Class: Metabolism > Xenobiotics biodegradation and metabolism
